UDP-N-acetyl-alpha-D-glucosamine biosynthesis in Actinomadura rayongensis

Class: Nucleotide-sugar biosynthesis. Proteins placed by automatic annotation (unreviewed entries).

Sub-pathway: UDP-N-acetyl-alpha-D-glucosamine from N-acetyl-alpha-D-glucosamine 1-phosphate
Step 1 of 1: UDP-N-acetylglucosamine diphosphorylase (EC 2.7.7.23); glucosamine-1-phosphate N-acetyltransferase (EC 2.3.1.157). Genes: glmU (GQ466_10650, A0A6I4W4W3)
  N-acetyl-alpha-D-glucosamine 1-phosphate + UTP + H(+) = UDP-N-acetyl-alpha-D-glucosamine + diphosphate [RHEA:13509]
  alpha-D-glucosamine 1-phosphate + acetyl-CoA = N-acetyl-alpha-D-glucosamine 1-phosphate + CoA + H(+) [RHEA:13725]
